Path2Models BMID000000140805: Ethylbenzene degradation
Organism: Serratia proteamaculans (strain 568)
2 reactions and 6 genes.
The model assigns no subsystems; reactions are grouped by the KEGG pathway of their KEGG reaction, so a group may be only a fragment of its pathway. Arrows are two-way because the pipeline did not curate directions.

- CoA + 3-oxo-3-phenylpropionyl-CoA <=> acetyl-CoA(4-) + benzoyl-CoA in the intracellular. R05506 (EC 2.3.1.-, 2.3.1.16), encoded by Spro_0260 or Spro_3379 or Spro_0513 or Spro_2486.
- H(+) + NADH(2-) + ethylbenzene + dioxygen <=> cis-1,2-dihydro-3-ethylcatechol + NAD(+) in the intracellular. R05440 (EC 1.14.12.-), encoded by Spro_3963 or Spro_3969.

Genes: Spro_0260, Spro_3379, Spro_0513, Spro_2486, Spro_3963, Spro_3969